1,3-β-D-glucan biosynthesis

Organism: Zea mays Ms71
Source: MaizeGDB_E2P2_Ms71 E2P2 pathway table (computationally predicted pathway/genome database)

Reaction steps:
1. UDP-α-D-glucose + a 1,3-β-D-glucan => a 1,3-β-D-glucan + UDP (EC 2.4.1.34; 13-BETA-GLUCAN-SYNTHASE-RXN)
   enzyme: 1,3-beta-glucan synthase, encoded by Zm00035ab001510, Zm00035ab002290, Zm00035ab026740, Zm00035ab028950, Zm00035ab028960, Zm00035ab112580, Zm00035ab148210, Zm00035ab157810, Zm00035ab162250, Zm00035ab168010, Zm00035ab168160, Zm00035ab168930, Zm00035ab196450, Zm00035ab209550, Zm00035ab209560, Zm00035ab236070, Zm00035ab236080, Zm00035ab236090, Zm00035ab236100, Zm00035ab236110, Zm00035ab246820, Zm00035ab269810, Zm00035ab269820, Zm00035ab269840, Zm00035ab269860, Zm00035ab272110, Zm00035ab275030, Zm00035ab277570, Zm00035ab277590, Zm00035ab277610, Zm00035ab282290, Zm00035ab311180, Zm00035ab419620, Zm00035ab457010

Genes (34): Zm00035ab001510, Zm00035ab002290, Zm00035ab026740, Zm00035ab028950, Zm00035ab028960, Zm00035ab112580, Zm00035ab148210, Zm00035ab157810, Zm00035ab162250, Zm00035ab168010, Zm00035ab168160, Zm00035ab168930, Zm00035ab196450, Zm00035ab209550, Zm00035ab209560, Zm00035ab236070, Zm00035ab236080, Zm00035ab236090, Zm00035ab236100, Zm00035ab236110, Zm00035ab246820, Zm00035ab269810, Zm00035ab269820, Zm00035ab269840, Zm00035ab269860, Zm00035ab272110, Zm00035ab275030, Zm00035ab277570, Zm00035ab277590, Zm00035ab277610, Zm00035ab282290, Zm00035ab311180, Zm00035ab419620, Zm00035ab457010

Identifier: PWY-6773
Synonyms: callose biosynthesis
Pathway class: Polysaccharide Biosynthesis
Evidence in the reference record: computational

Summary (from the reference record of this pathway):
Cell walls of higher plants contain callose, which is a linear homopolysaccharide made up a 1,3-β-D-glucan with β-1,6 branches. Callose plays an important role in many processes associated with plant development and in response to environmental stimuli in the form of abiotic and biotic stresses. Callose is also a transitory component of cell plate involved in the formation of new walls during cell division. It is a structural component of plasmodesmatal canals, and is also found in developing cell walls of fibre cells and cotton seed hairs [PMID 19410266]. The source for the sugar units for callose biosynthesis is UDP-D-glucose, and the main enzyme in callose biosynthesis is callose synthase. The molecular mechanism underlying callose biosynthesis is still poorly understood. Molecular studies have revealed a set of genes in Arabidopsis genome that catalyze and degrade callose [PMID 19286936]. 12 glucan synthase like (GSL) genes appear to be involved in male gametogenesis in Arabidopsis [PMID 18315544]. Two genes, GSL1 and GSL5, are also known to play a role in pollen development and fertility [PMID 16021399]. Callose is degraded by β-1,3-glucanases [PMID 11785931]. See [PMID 19816126] for a review.
